Path2Models BMID000000140990: Toluene degradation
Organism: Rickettsia philipii (strain 364D)
1 reaction and 1 gene.
The model assigns no subsystems; reactions are grouped by the KEGG pathway of their KEGG reaction, so a group may be only a fragment of its pathway. Arrows are two-way because the pipeline did not curate directions.

1. Toluene,NADPH:oxogen oxidoreductase (3-hydroxylating) (MNXR15357_i), EC 1.14.13.-
   H2O + 3-phenylphenol + NADP(+) <=> H(+) + dioxygen + NADPH + toluene  (intracellular)
   Genes: RSA_02320